L-threonine degradation via propanoate pathway in [Clostridium] aminophilum

Class: Amino-acid degradation. Proteins placed by automatic annotation (unreviewed entries).

Sub-pathway: propanoate from L-threonine
Step 1 of 4: threonine ammonia-lyase (EC 4.3.1.19). Genes: SAMN04487771_10566 (A0A1I0HQN6)
  L-threonine = 2-oxobutanoate + NH4(+) [RHEA:22108]
